Protein translocation > endoplasmic reticulum > co-translational insertion system > Sec61 subcomplex > subunit alpha
Physcomitrium patens, MapMan bin assignment (PLAZA 5.0)

Identifier: 23.3.1.3.1
Parent bin: Protein translocation > endoplasmic reticulum > co-translational insertion system > Sec61 subcomplex

Genes assigned to this bin (2):
- LOC112276941 (uncharacterized LOC112276941)
- LOC112285909 (uncharacterized LOC112285909)
